Fatty acid beta-oxidation in Janthinobacterium agaricidamnosum NBRC 102515 = DSM 9628

Class: Lipid metabolism. Proteins placed by automatic annotation (unreviewed entries).

Member: 3-hydroxyacyl-CoA dehydrogenase (EC 1.1.1.35). Genes: GJA_2426 (W0V724), GJA_4835 (W0V9G0)
  a (3S)-3-hydroxyacyl-CoA + NAD(+) = a 3-oxoacyl-CoA + NADH + H(+) [RHEA:22432]
